Organism: Rattus norvegicus (translated from human by orthology)

Regulation collected from pathway and interaction resources:
Nfia acts on [this gene product] [SPIKE; PMID 16020486]
Ctnnb1 induces transcription of [this gene product] [TFactS; PMID 12782598]
D3ZGN3 regulates transcription of [this gene product] [PAZAR; PMID 16020486]
Sp3 induces transcription of [this gene product] [DoRothEA-A, NFIRegulomeDB, PAZAR, DoRothEA confidence A; PMID 16020486]

Target: Scgb2a1
Identifier: F8WGA2